Adenosylcobalamin biosynthesis in Paenibacillus validus

Class: Cofactor biosynthesis. Proteins placed by automatic annotation (unreviewed entries).

Sub-pathway: cob(II)yrinate a,c-diamide from sirohydrochlorin (anaerobic route)
Step 6 of 10: cobalt-precorrin-5B (C(1))-methyltransferase (EC 2.1.1.195). Genes: cbiD (GNP93_09475, A0A7X2Z9P5)
  Co-precorrin-5B + S-adenosyl-L-methionine = Co-precorrin-6A + S-adenosyl-L-homocysteine [RHEA:26285]
Step 10 of 10: cobyrinate a,c-diamide synthase (glutamine-hydrolyzing) (EC 6.3.5.11). Genes: cbiA (GNP93_09450, A0A7X2Z9M7)
  cob(II)yrinate + 2 L-glutamine + 2 ATP + 2 H2O = cob(II)yrinate a,c diamide + 2 L-glutamate + 2 ADP + 2 phosphate + 2 H(+) [RHEA:26289]

Sub-pathway: adenosylcobalamin from cob(II)yrinate a,c-diamide
Step 2 of 7: corrinoid adenosyltransferase (EC 2.5.1.17). Genes: GNP93_09295 (A0A7X2Z9K1)
  2 cob(II)yrinate a,c diamide + reduced [electron-transfer flavoprotein] + 2 ATP = 2 adenosylcob(III)yrinate a,c-diamide + 2 triphosphate + oxidized [electron-transfer flavoprotein] + 3 H(+) [RHEA:11528]
  2 cob(II)alamin + reduced [electron-transfer flavoprotein] + 2 ATP = 2 adenosylcob(III)alamin + 2 triphosphate + oxidized [electron-transfer flavoprotein] + 3 H(+) [RHEA:28671]
Step 5 of 7: adenosylcobinamide-phosphate guanylyltransferase (EC 2.7.7.62); adenosylcobinamide kinase (EC 2.7.1.156). Genes: cobU (GNP93_09315, A0A7X2Z9S7)
  adenosylcob(III)inamide phosphate + GTP + H(+) = adenosylcob(III)inamide-GDP + diphosphate [RHEA:22712]
  adenosylcob(III)inamide + GTP = adenosylcob(III)inamide phosphate + GDP + H(+) [RHEA:15765]
  adenosylcob(III)inamide + ATP = adenosylcob(III)inamide phosphate + ADP + H(+) [RHEA:15769]
Step 7 of 7: adenosylcobinamide-GDP ribazoletransferase (EC 2.7.8.26). Genes: cobS (GNP93_09305, A0A7X2Z9K3)
  alpha-ribazole + adenosylcob(III)inamide-GDP = adenosylcob(III)alamin + GMP + H(+) [RHEA:16049]
  alpha-ribazole 5'-phosphate + adenosylcob(III)inamide-GDP = adenosylcob(III)alamin 5'-phosphate + GMP + H(+) [RHEA:23560]

Not placed at a step:
Member: threonine-phosphate decarboxylase (EC 4.1.1.81). Genes: cobQ (GNP93_09300, A0A7X2Z9K8)
  O-phospho-L-threonine + H(+) = (R)-1-aminopropan-2-yl phosphate + CO2 [RHEA:11492]
Other members. Genes: cbiN (GNP93_03500, A0A7X2Z7J7), cbiM (GNP93_03495, A0A7X2Z7L3), cbiE (GNP93_09470, A0A7X2Z9M8), cobK (GNP93_09485, A0A7X2Z9T3), cobI (GNP93_09465, A0A7X2Z9U7), GNP93_09480 (A0A7X2ZAU8), cobJ (GNP93_09495, A0A7X2ZAZ7), cobD (GNP93_09310, A0A7X2ZB38), cobM (GNP93_09460, A0A7X2ZB56)
